Glycosylphosphatidylinositol-anchor biosynthesis in Streptosporangium saharense

Class: Glycolipid biosynthesis. Proteins placed by automatic annotation (unreviewed entries).

Other members. Genes: FHS44_004165 (A0A7W7QP10)
